One subsystem of 335286.3 (emmamglass/ProbioticsAndWomensHealth), a genome-scale metabolic model of Brucella oryzae: 19 reactions and 22 genes.
The model file names no subsystems; reactions are grouped by the subsystem or pathway that their identifiers have in BiGG, VMH, KEGG or MetaCyc, so a group may be only a fragment of its pathway.
Gene identifiers with a prefix, such as rlb:RLEG3_09890, appear to be sequence matches in KEGG and can belong to other species.

1. Atp:D-Glucosamine 6-Phosphotransferase, EC 2.7.1.1, 2.7.1.8
   GLUM + ATP ⇌ D-Glucosamine phosphate + ADP + H+  (cytosol)
   Genes: rlb:RLEG3_09890 or oan:Oant_4172 or oan:Oant_3545

2. N-Acetyl-D-glucosamine-6-phosphate amidohydrolase, EC 3.5.1.25
   H2O + N-Acetyl-D-glucosamine 6-phosphate ⇌ Acetate + D-Glucosamine phosphate  (cytosol)
   Genes: oan:Oant_1456

3. Phosphoglucosamine Mutase, EC 5.4.2.10
   D-Glucosamine phosphate ⇌ D-Glucosamine1-phosphate  (cytosol)
   Genes: oan:Oant_1224

4. Glucosamine-1-Phosphate N-Acetyltransferase, EC 2.3.1.157
   D-Glucosamine1-phosphate + Acetyl-CoA → CoA + H+ + N-Acetyl-D-glucosamine1-phosphate  (cytosol)
   Genes: oan:Oant_3644

5. Udp-N-Acetylglucosamine Diphosphorylase, EC 2.7.7.23
   N-Acetyl-D-glucosamine1-phosphate + UTP ⇌ PPi + UDP-N-acetylglucosamine  (cytosol)
   Genes: oan:Oant_3644

6. Udp-N-Acetylglucosamine Hydro-Lyase (Inverting; Udp-2-Acetamido-2,6-Dideoxy-Beta-L-Arabino-Hexos-4-Ulose-Forming), EC 4.2.1.115
   UDP-N-acetylglucosamine → UDP-2-acetamido-2,6-dideoxy-beta-L-arabino-4-hexulose + H2O  (cytosol)
   Genes: gse:GT50_07500

7. Phosphoenolpyruvate:Udp-N-Acetyl-D-Glucosamine 1-Carboxyvinyl-Transferase, EC 2.5.1.7
   UDP-N-acetylglucosamine + Phosphoenolpyruvate → UDP-N-acetylglucosamine enolpyruvate + Phosphate  (cytosol)
   Genes: oan:Oant_0328 or mpli:E1742_16830

8. UDP-N-acetylmuramate:NADP+ oxidoreductase, EC 1.1.1.158, 1.3.1.98
   UDP-MurNAc + NADP ⇌ UDP-N-acetylglucosamine enolpyruvate + NADPH + H+  (cytosol)
   Genes: bmel:DK63_845

9. UDP-N-acetylmuramate:NADP+ oxidoreductase, EC 1.1.1.158, 1.3.1.98
   UDP-MurNAc + NAD ⇌ NADH + H+ + UDP-N-acetylglucosamine enolpyruvate  (cytosol)
   Genes: bmel:DK63_845

10. Glucosamine-Phosphate N-Acetyltransferase, EC 2.3.1.4
   Acetyl-CoA + D-Glucosamine phosphate → CoA + H+ + N-Acetyl-D-glucosamine 6-phosphate  (cytosol)
   Genes: ncl:C5F47_02770

11. N-Acetylmuramate 6-Phosphate Hydro-Lyase (N-Acetyl-D-Glucosamine 6-Phosphate Forming), EC 4.2.1.126
   2-acetamido-3-O-[(1R)-1-carboxylatoethyl]-2-deoxy-6-O-phosphonato-beta-D-glucopyranose + H2O ⇌ N-Acetyl-D-glucosamine 6-phosphate + D-Lactate  (cytosol)
   Genes: oan:Oant_3125

12. N-Acetyl-D-glucosamine 6-phosphate 2-epimerase, EC 5.1.3.9
   N-Acetyl-D-glucosamine 6-phosphate ⇌ N-Acetylmannosamine 6-phosphate  (cytosol)
   Genes: brj:BKD03_02805 or eda:GWR55_15345

13. ATP:N-acyl-D-mannosamine 6-phosphotransferase, EC 2.7.1.60
   N-Acetyl-D-mannosamine + ATP ⇌ N-Acetylmannosamine 6-phosphate + ADP + H+  (cytosol)
   Genes: brj:BKD03_02805 or eda:GWR55_15345

14. Atp:N-Acetyl-D-Glucosamine 6-Phosphotransferase, EC 2.7.1.59
   ATP + N-Acetyl-beta-D-glucosamine ⇌ ADP + H+ + N-Acetyl-D-glucosamine 6-phosphate  (cytosol)
   Genes: oan:Oant_3487

15. chitobiose N-acetylglucosaminohydrolase, EC 3.2.1.52
   Chitobiose + H2O ⇌ 2 N-Acetyl-beta-D-glucosamine  (cytosol)
   Genes: aak:AA2016_0161 or rmr:Rmar_0925 or ark:D6B99_12610 or oan:Oant_2348

16. CDP-4-dehydro-3,6-dideoxy-D-glucose:NAD+ 3-oxydoreductase, EC 1.17.1.1
   CDP-4-dehydro-3,6-dideoxy-D-glucose + H2O + NAD ⇌ CDP-4-dehydro-6-deoxy-D-glucose + NADH + H+  (cytosol)
   Genes: mmob:F6R98_02640

17. CDP-4-dehydro-3,6-dideoxy-D-glucose:NADP+ 3-oxydoreductase, EC 1.17.1.1
   H2O + NADP + CDP-4-dehydro-3,6-dideoxy-D-glucose ⇌ NADPH + H+ + CDP-4-dehydro-6-deoxy-D-glucose  (cytosol)
   Genes: mmob:F6R98_02640

18. Udp-D-Xylose 4-Epimerase, EC 5.1.3.5
   UDP-L-arabinose ⇌ UDP-xylose  (cytosol)
   Genes: oan:Oant_4416

19. rxn07474, EC 2.6.1.87, 2.6.1.92
   UDP-L-Ara4O + L-Glutamate ⇌ UDP-L-Ara4N + 2-Oxoglutarate  (cytosol)
   Genes: arg:QT11_C0001G0506

Genes: rlb:RLEG3_09890, oan:Oant_4172, oan:Oant_3545, gse:GT50_07500, oan:Oant_3125, aak:AA2016_0161, rmr:Rmar_0925, ark:D6B99_12610, oan:Oant_2348, bmel:DK63_845, oan:Oant_3644, brj:BKD03_02805, eda:GWR55_15345, oan:Oant_1456, mmob:F6R98_02640, oan:Oant_0328, mpli:E1742_16830, oan:Oant_4416, arg:QT11_C0001G0506, oan:Oant_1224, ncl:C5F47_02770, oan:Oant_3487

Subsystem: Amino sugar and nucleotide sugar metabolism